Lipoic acid metabolism - Paenibacillus ihbetae
KEGG pathway pib00785
Organism: Paenibacillus ihbetae (Prokaryotes > Bacteria > Bacilli > Paenibacillus)
The steps and any description are KEGG's general ones. This genome's genes are matched to them by orthology.
Only part of this genome's gene assignments is listed here.
Class: Metabolism > Metabolism of cofactors and vitamins

Pyruvate oxidation, pyruvate => acetyl-CoA (module M00307, complete in this genome):
(1) Pyruvate + Thiamin diphosphate => 2-(alpha-Hydroxyethyl)thiamine diphosphate. Pyruvate + Thiamin diphosphate <=> 2-(alpha-Hydroxyethyl)thiamine diphosphate + CO2 (R00014, EC 1.2.4.1). Catalysed by pyruvate dehydrogenase E1 component subunit alpha: BBD41_02875; pyruvate dehydrogenase E1 component subunit beta: BBD41_02870.
(2) 2-(alpha-Hydroxyethyl)thiamine diphosphate + Enzyme N6-(lipoyl)lysine <=> [Dihydrolipoyllysine-residue acetyltransferase] S-acetyldihydrolipoyllysine + Thiamin diphosphate (R03270, EC 1.2.4.1). Catalysed by pyruvate dehydrogenase E1 component subunit alpha: BBD41_02875; pyruvate dehydrogenase E1 component subunit beta: BBD41_02870.
(3) [Dihydrolipoyllysine-residue acetyltransferase] S-acetyldihydrolipoyllysine => Acetyl-CoA + Enzyme N6-(dihydrolipoyl)lysine. Acetyl-CoA + Enzyme N6-(dihydrolipoyl)lysine <=> CoA + [Dihydrolipoyllysine-residue acetyltransferase] S-acetyldihydrolipoyllysine (R02569, EC 2.3.1.12). Catalysed by pyruvate dehydrogenase E2 component (dihydrolipoyllysine-residue acetyltransferase): BBD41_02865.
  Alternative to steps 1-3: Pyruvate => Acetyl-CoA. Pyruvate + CoA + NAD+ <=> Acetyl-CoA + CO2 + NADH + H+ (R00209, EC 1.2.1.104). Catalysed by pyruvate dehydrogenase E1 component subunit alpha: BBD41_02875; pyruvate dehydrogenase E1 component subunit beta: BBD41_02870; dihydrolipoyl dehydrogenase: BBD41_02860, BBD41_04460; pyruvate dehydrogenase E2 component (dihydrolipoyllysine-residue acetyltransferase): BBD41_02865.
(4) Enzyme N6-(dihydrolipoyl)lysine <=> Enzyme N6-(lipoyl)lysine. Enzyme N6-(dihydrolipoyl)lysine + NAD+ <=> Enzyme N6-(lipoyl)lysine + NADH + H+ (R07618, EC 1.8.1.4). Catalysed by dihydrolipoyl dehydrogenase: BBD41_02860, BBD41_04460.

Lipoic acid biosynthesis, plants and bacteria, octanoyl-ACP => dihydrolipoyl-E2/H (module M00881, complete in this genome):
(1) Octanoyl-[acp] => [Lipoyl-carrier protein E2]-N6-octanoyl-L-lysine. Octanoyl-[acp] + Lipoyl-carrier protein E2 <=> [Lipoyl-carrier protein E2]-N6-octanoyl-L-lysine + Acyl-carrier protein (R12427, EC 2.3.1.181). Catalysed by lipoyl(octanoyl) transferase: BBD41_04440.
(2) [Lipoyl-carrier protein E2]-N6-octanoyl-L-lysine => Enzyme N6-(dihydrolipoyl)lysine. [Lipoyl-carrier protein E2]-N6-octanoyl-L-lysine + [Fe-S] cluster scaffold protein carrying a [4Fe-4S]2+ cluster + 2 S-Adenosyl-L-methionine + 2 Reduced [2Fe-2S] ferredoxin + 8 H+ <=> Enzyme N6-(dihydrolipoyl)lysine + [Fe-S] cluster scaffold protein + 2 Hydrogen sulfide + 4 Fe2+ + 2 L-Methionine + 2 5'-Deoxyadenosine + 2 Oxidized [2Fe-2S] ferredoxin (R12423, EC 2.8.1.8). Catalysed by lipoyl synthase: BBD41_18680.
(3) From the substrate of step 1: Octanoyl-[acp] => [Glycine cleavage system H]-N6-octanoyl-L-lysine. Octanoyl-[acp] + Glycine cleavage system H <=> [Glycine cleavage system H]-N6-octanoyl-L-lysine + Acyl-carrier protein (R12428, EC 2.3.1.181). Catalysed by lipoyl(octanoyl) transferase: BBD41_04440.
(4) [Glycine cleavage system H]-N6-octanoyl-L-lysine => Dihydrolipoylprotein. [Glycine cleavage system H]-N6-octanoyl-L-lysine + [Fe-S] cluster scaffold protein carrying a [4Fe-4S]2+ cluster + 2 S-Adenosyl-L-methionine + 2 Reduced [2Fe-2S] ferredoxin + 8 H+ <=> Dihydrolipoylprotein + [Fe-S] cluster scaffold protein + 2 Hydrogen sulfide + 4 Fe2+ + 2 L-Methionine + 2 5'-Deoxyadenosine + 2 Oxidized [2Fe-2S] ferredoxin (R12424, EC 2.8.1.8). Catalysed by lipoyl synthase: BBD41_18680.

Glycine cleavage system (module M00621, complete in this genome):
(1) Glycine + Lipoylprotein <=> [Protein]-S8-aminomethyldihydrolipoyllysine + CO2 (R03425, EC 1.4.4.2). Catalysed by glycine cleavage system P protein (glycine dehydrogenase) subunit 1: BBD41_27405; glycine cleavage system P protein (glycine dehydrogenase) subunit 2: BBD41_27400.
(2) [Protein]-S8-aminomethyldihydrolipoyllysine + Tetrahydrofolate <=> Dihydrolipoylprotein + 5,10-Methylenetetrahydrofolate + Ammonia (R04125, EC 2.1.2.10). Catalysed by glycine cleavage system T protein (aminomethyltransferase): BBD41_27410.
(3) Dihydrolipoylprotein <=> Lipoylprotein. Dihydrolipoylprotein + NAD+ <=> Lipoylprotein + NADH + H+ (R03815, EC 1.8.1.4). Catalysed by dihydrolipoyl dehydrogenase: BBD41_02860, BBD41_04460.
(4) From the substrate of step 2: Glycine + Tetrahydrofolate => Ammonia + 5,10-Methylenetetrahydrofolate. Glycine + Tetrahydrofolate + NAD+ <=> 5,10-Methylenetetrahydrofolate + Ammonia + CO2 + NADH + H+ (R01221, EC 1.4.1.27). Catalysed by glycine cleavage system P protein (glycine dehydrogenase) subunit 1: BBD41_27405; glycine cleavage system P protein (glycine dehydrogenase) subunit 2: BBD41_27400; dihydrolipoyl dehydrogenase: BBD41_02860, BBD41_04460; glycine cleavage system T protein (aminomethyltransferase): BBD41_27410.

Further reactions:
  Dihydrolipoylprotein => Enzyme N6-(dihydrolipoyl)lysine. Dihydrolipoylprotein + Lipoyl-carrier protein E2 <=> Glycine cleavage system H + Enzyme N6-(dihydrolipoyl)lysine (R12432, EC 2.3.1.204). Catalysed by lipoyl-[GcvH]:protein N-lipoyltransferase: BBD41_15780.
  Links Enzyme N6-(dihydrolipoyl)lysine + 2-Methylpropanoyl-CoA and [Dihydrolipoyllysine-residue (2-methylpropanoyl)transferase] S-(2-methylpropanoyl)dihydrolipoyllysine. 2-Methylpropanoyl-CoA + Enzyme N6-(dihydrolipoyl)lysine <=> CoA + [Dihydrolipoyllysine-residue (2-methylpropanoyl)transferase] S-(2-methylpropanoyl)dihydrolipoyllysine (R02662, EC 2.3.1.168). Catalysed by 2-oxoisovalerate dehydrogenase E2 component (dihydrolipoyl transacylase): BBD41_04445.
  Links Enzyme N6-(dihydrolipoyl)lysine + (S)-2-Methylbutanoyl-CoA and [Dihydrolipoyllysine-residue (2-methylpropanoyl)transferase] S-(2-methylbutanoyl)dihydrolipoyllysine. (S)-2-Methylbutanoyl-CoA + Enzyme N6-(dihydrolipoyl)lysine <=> CoA + [Dihydrolipoyllysine-residue (2-methylpropanoyl)transferase] S-(2-methylbutanoyl)dihydrolipoyllysine (R03174, EC 2.3.1.168). Catalysed by 2-oxoisovalerate dehydrogenase E2 component (dihydrolipoyl transacylase): BBD41_04445.
  Links Enzyme N6-(dihydrolipoyl)lysine + 3-Methylbutanoyl-CoA and [Dihydrolipoyllysine-residue (2-methylpropanoyl)transferase] S-(3-methylbutanoyl)dihydrolipoyllysine. 3-Methylbutanoyl-CoA + Enzyme N6-(dihydrolipoyl)lysine <=> CoA + [Dihydrolipoyllysine-residue (2-methylpropanoyl)transferase] S-(3-methylbutanoyl)dihydrolipoyllysine (R04097, EC 2.3.1.168). Catalysed by 2-oxoisovalerate dehydrogenase E2 component (dihydrolipoyl transacylase): BBD41_04445.
  2-Oxoglutarate + Thiamin diphosphate => 3-Carboxy-1-hydroxypropyl-ThPP. 2-Oxoglutarate + Thiamin diphosphate <=> 3-Carboxy-1-hydroxypropyl-ThPP + CO2 (R00621, EC 1.2.4.2). Catalysed by 2-oxoglutarate dehydrogenase E1 component: BBD41_25395.
  3-Carboxy-1-hydroxypropyl-ThPP + Enzyme N6-(lipoyl)lysine <=> [Dihydrolipoyllysine-residue succinyltransferase] S-succinyldihydrolipoyllysine + Thiamin diphosphate (R03316, EC 1.2.4.2). Catalysed by 2-oxoglutarate dehydrogenase E1 component: BBD41_25395.
  Links Thiamin diphosphate + 3-Methyl-2-oxobutanoic acid and 2-Methyl-1-hydroxypropyl-ThPP. 3-Methyl-2-oxobutanoic acid + Thiamin diphosphate <=> 2-Methyl-1-hydroxypropyl-ThPP + CO2 (R07599, EC 1.2.4.4). Catalysed by 2-oxoisovalerate dehydrogenase E1 component subunit alpha: BBD41_04455; 2-oxoisovalerate dehydrogenase E1 component subunit beta: BBD41_04450.
  Links 2-Methyl-1-hydroxypropyl-ThPP + Enzyme N6-(lipoyl)lysine and Thiamin diphosphate + [Dihydrolipoyllysine-residue (2-methylpropanoyl)transferase] S-(2-methylpropanoyl)dihydrolipoyllysine. 2-Methyl-1-hydroxypropyl-ThPP + Enzyme N6-(lipoyl)lysine <=> [Dihydrolipoyllysine-residue (2-methylpropanoyl)transferase] S-(2-methylpropanoyl)dihydrolipoyllysine + Thiamin diphosphate (R07600, EC 1.2.4.4). Catalysed by 2-oxoisovalerate dehydrogenase E1 component subunit alpha: BBD41_04455; 2-oxoisovalerate dehydrogenase E1 component subunit beta: BBD41_04450.
  Links Thiamin diphosphate + 4-Methyl-2-oxopentanoate and 3-Methyl-1-hydroxybutyl-ThPP. 4-Methyl-2-oxopentanoate + Thiamin diphosphate <=> 3-Methyl-1-hydroxybutyl-ThPP + CO2 (R07601, EC 1.2.4.4). Catalysed by 2-oxoisovalerate dehydrogenase E1 component subunit alpha: BBD41_04455; 2-oxoisovalerate dehydrogenase E1 component subunit beta: BBD41_04450.
  Links 3-Methyl-1-hydroxybutyl-ThPP + Enzyme N6-(lipoyl)lysine and Thiamin diphosphate + [Dihydrolipoyllysine-residue (2-methylpropanoyl)transferase] S-(3-methylbutanoyl)dihydrolipoyllysine. 3-Methyl-1-hydroxybutyl-ThPP + Enzyme N6-(lipoyl)lysine <=> [Dihydrolipoyllysine-residue (2-methylpropanoyl)transferase] S-(3-methylbutanoyl)dihydrolipoyllysine + Thiamin diphosphate (R07602, EC 1.2.4.4). Catalysed by 2-oxoisovalerate dehydrogenase E1 component subunit alpha: BBD41_04455; 2-oxoisovalerate dehydrogenase E1 component subunit beta: BBD41_04450.
  Links Thiamin diphosphate + (S)-3-Methyl-2-oxopentanoic acid and 2-Methyl-1-hydroxybutyl-ThPP. (S)-3-Methyl-2-oxopentanoic acid + Thiamin diphosphate <=> 2-Methyl-1-hydroxybutyl-ThPP + CO2 (R07603, EC 1.2.4.4). Catalysed by 2-oxoisovalerate dehydrogenase E1 component subunit alpha: BBD41_04455; 2-oxoisovalerate dehydrogenase E1 component subunit beta: BBD41_04450.
  Links 2-Methyl-1-hydroxybutyl-ThPP + Enzyme N6-(lipoyl)lysine and Thiamin diphosphate + [Dihydrolipoyllysine-residue (2-methylpropanoyl)transferase] S-(2-methylbutanoyl)dihydrolipoyllysine. 2-Methyl-1-hydroxybutyl-ThPP + Enzyme N6-(lipoyl)lysine <=> [Dihydrolipoyllysine-residue (2-methylpropanoyl)transferase] S-(2-methylbutanoyl)dihydrolipoyllysine + Thiamin diphosphate (R07604, EC 1.2.4.4). Catalysed by 2-oxoisovalerate dehydrogenase E1 component subunit alpha: BBD41_04455; 2-oxoisovalerate dehydrogenase E1 component subunit beta: BBD41_04450.
  [Dihydrolipoyllysine-residue succinyltransferase] S-glutaryldihydrolipoyllysine => Enzyme N6-(dihydrolipoyl)lysine + Glutaryl-CoA. Glutaryl-CoA + Enzyme N6-(dihydrolipoyl)lysine <=> CoA + [Dihydrolipoyllysine-residue succinyltransferase] S-glutaryldihydrolipoyllysine (R02571, EC 2.3.1.61). Catalysed by 2-oxoglutarate dehydrogenase E2 component (dihydrolipoamide succinyltransferase): BBD41_25400.
  [Dihydrolipoyllysine-residue succinyltransferase] S-succinyldihydrolipoyllysine => Succinyl-CoA + Enzyme N6-(dihydrolipoyl)lysine. Succinyl-CoA + Enzyme N6-(dihydrolipoyl)lysine <=> CoA + [Dihydrolipoyllysine-residue succinyltransferase] S-succinyldihydrolipoyllysine (R02570, EC 2.3.1.61). Catalysed by 2-oxoglutarate dehydrogenase E2 component (dihydrolipoamide succinyltransferase): BBD41_25400.
  (R)-Lipoate => Lipoyl-AMP. ATP + (R)-Lipoate <=> Diphosphate + Lipoyl-AMP (R07770, EC 6.3.1.20). Catalysed by lipoate---protein ligase: BBD41_19975.
  Octanoic acid => [Lipoyl-carrier protein E2]-N6-octanoyl-L-lysine. ATP + Octanoic acid + Lipoyl-carrier protein E2 <=> [Lipoyl-carrier protein E2]-N6-octanoyl-L-lysine + AMP + Diphosphate (R12429, EC 6.3.1.20). Catalysed by lipoate---protein ligase: BBD41_19975.
  (R)-Lipoate => Lipoylprotein. ATP + (R)-Lipoate + Glycine cleavage system H <=> Lipoylprotein + AMP + Diphosphate (R12433, EC 6.3.1.20). Catalysed by lipoate---protein ligase: BBD41_19975.
  Dihydrolipoate => Dihydrolipoyl-AMP. ATP + Dihydrolipoate <=> Dihydrolipoyl-AMP + Diphosphate (R12434). Catalysed by lipoate---protein ligase: BBD41_19975.
  (R)-Lipoate => Enzyme N6-(lipoyl)lysine. ATP + (R)-Lipoate + Lipoyl-carrier protein E2 <=> Enzyme N6-(lipoyl)lysine + AMP + Diphosphate (R12449, EC 6.3.1.20). Catalysed by lipoate---protein ligase: BBD41_19975.

Modules complete in this genome:
  Glycine cleavage system (M00621)
  Pyruvate oxidation, pyruvate => acetyl-CoA (M00307)
  Lipoic acid biosynthesis, plants and bacteria, octanoyl-ACP => dihydrolipoyl-E2/H (M00881)
